# Protein modification > phosphorylation > CMGC protein kinase superfamily > CDK protein kinase families > protein kinase (CDKD/CDK7)

Organism: Arabidopsis thaliana
Source: MapMan bin assignment (PLAZA 5.0)

Genes assigned to this bin (3):
- CAK4 (CDK-activating kinase 4)
- CDKD1;1 (cyclin-dependent kinase D1;1)
- CDKD1;3 (cyclin-dependent kinase D1;3)

Identifier: 18.4.3.1.4
Parent bin: Protein modification > phosphorylation > CMGC protein kinase superfamily > CDK protein kinase families
